Glycosaminoglycan degradation - Sugiyamaella lignohabitans
KEGG pathway slb00531
Organism: Sugiyamaella lignohabitans (Eukaryotes > Fungi > Ascomycetes > Dipodascomycetes)
The steps and any description are KEGG's general ones. This genome's genes are matched to them by orthology.
Class: Metabolism > Glycan biosynthesis and metabolism

Reactions:
(Gal)1 (GlcNAc)2 (S)1 => (Gal)1 (GlcNAc)1 (S)1. G13074 + H2O <=> G01391 + N-Acetyl-D-glucosamine (R07809, EC 3.2.1.52). Catalysed by hexosaminidase: AWJ20_111.
(Gal)1 (GlcNAc)2 (S)2 => (Gal)1 (GlcNAc)1 (S)1. G13073 + H2O <=> G01391 + N-Acetyl-D-glucosamine 6-sulfate (R07810, EC 3.2.1.52). Catalysed by hexosaminidase: AWJ20_111.
(GlcA)1 (GlcNAc)2 <=> (GlcA)1 (GlcNAc)1. G00711 + H2O <=> G10008 + N-Acetyl-D-glucosamine (R10831, EC 3.2.1.52). Catalysed by beta-N-acetylhexosaminidase: AWJ20_4023.
